Suberin biosynthesis

Organism: Prunus avium
Source: Plant Reactome R-PAV-1119418; GO: suberin biosynthetic process (GO:0010345)

Inferred computationally, by protein orthology, from the curated rice pathway; names of forms and residue numbers follow that pathway's proteins.

Parent pathway: Secondary metabolism

Steps, following the curated links (steps without a link are placed after those that make their inputs):

Reaction 1: Phenylalanine ammonia-lyase
Reaction: L-Phe -> NH3 + trans-cinnamate
Compartment: cytosol
Catalyst: Homologues of phenylalanine ammonia-lyase (LOC_OS04G43760.1), phenylalanine ammonia-lyase activity (EC 4.3.1.24)
Where:
  L-Phe = L-phenylalanine zwitterion
  trans-cinnamate = trans-cinnamic acid
  Homologues of phenylalanine ammonia-lyase (LOC_OS04G43760.1) = any of Pav_co4071347.1_g010.1.mk, LOC110767468
Follows, from another pathway: aromatic amino acid transferase (in Phenylalanine biosynthesis I)
Next: step 2

Reaction 2: Trans-cinnamate 4-monooxygenase
Reaction: trans-cinnamate + O2 + NADPH + H+ -> H2O + NADP+ + 4-coumarate
Compartment: cytosol
Catalyst: Pav_sc0000206.1_g540.1.mk, trans-cinnamate 4-monooxygenase activity (EC 1.14.14.91)
Where:
  4-coumarate = trans-4-coumaric acid

Reaction 3: ferulate+coenzyme A+ATP->feruloyl-CoA+AMP+diphosphate
Reaction: ATP + CoA-SH + ferulate -> AMP + PPi + feruloyl-CoA
Compartment: cytosol
Catalyst: AMP-binding domain containing protein (LOC_OS02G46970.1), CoA-ligase activity
Where:
  CoA-SH = coenzyme A(4-)
  ferulate = trans-ferulic acid
  feruloyl-CoA = trans-feruloyl-CoA
  AMP-binding domain containing protein (LOC_OS02G46970.1) = any of LOC110758567, Homologues of 4 coumarate-CoA ligase like 1 (LOC_OS08G14760.1)
  Homologues of 4 coumarate-CoA ligase like 1 (LOC_OS08G14760.1) = any of LOC110753456, Pav_sc0006281.1_g050.1.mk

Reaction 4: caffeate+coenzyme A+ATP->caffeoyl-CoA+AMP+diphosphate
Reaction: ATP + CoA-SH + caffeate -> AMP + PPi + caffeoyl-CoA
Compartment: cytosol
Catalyst: AMP-binding domain containing protein (LOC_OS02G46970.1), CoA-ligase activity
Where:
  caffeate = cis-caffeic acid

Members (6): LOC110753456, LOC110758567, LOC110767468, Pav_co4071347.1_g010.1.mk, Pav_sc0000206.1_g540.1.mk, Pav_sc0006281.1_g050.1.mk